Organism: Streptomyces niveus. Proteins placed by automatic annotation (unreviewed entries).

Member: pyridoxal 5'-phosphate synthase (glutamine hydrolyzing) (EC 4.3.3.6). Genes: pdxS (BBN63_29125, A0A1U9QZH3)
  aldehydo-D-ribose 5-phosphate + D-glyceraldehyde 3-phosphate + L-glutamine = pyridoxal 5'-phosphate + L-glutamate + phosphate + 3 H2O + H(+) [RHEA:31507]
Member: pyridoxal 5'-phosphate synthase (glutamine hydrolyzing) (EC 4.3.3.6); glutaminase (EC 3.5.1.2). Genes: pdxT (BBN63_29130, A0A1U9QZP2)
  aldehydo-D-ribose 5-phosphate + D-glyceraldehyde 3-phosphate + L-glutamine = pyridoxal 5'-phosphate + L-glutamate + phosphate + 3 H2O + H(+) [RHEA:31507]
  L-glutamine + H2O = L-glutamate + NH4(+) [RHEA:15889]

Pathway: pyridoxal 5'-phosphate biosynthesis (cofactor biosynthesis) in Streptomyces niveus.
